Organism: Ureibacillus xyleni. Proteins placed by automatic annotation (unreviewed entries).

Sub-pathway: UDP-N-acetyl-alpha-D-glucosamine from N-acetyl-alpha-D-glucosamine 1-phosphate
Step 1 of 1: UDP-N-acetylglucosamine diphosphorylase (EC 2.7.7.23); glucosamine-1-phosphate N-acetyltransferase (EC 2.3.1.157). Genes: glmU (SAMN05880501_12026, A0A285TS88)
  N-acetyl-alpha-D-glucosamine 1-phosphate + UTP + H(+) = UDP-N-acetyl-alpha-D-glucosamine + diphosphate [RHEA:13509]
  alpha-D-glucosamine 1-phosphate + acetyl-CoA = N-acetyl-alpha-D-glucosamine 1-phosphate + CoA + H(+) [RHEA:13725]

Pathway: UDP-N-acetyl-alpha-D-glucosamine biosynthesis (nucleotide-sugar biosynthesis) in Ureibacillus xyleni.
